Brassinosteroid signaling

Organism: Oryza glaberrima
Source: Plant Reactome R-OGL-5632095; GO: brassinosteroid mediated signaling pathway (GO:0009742)

Inferred computationally, by protein orthology, from the curated rice pathway; names of forms and residue numbers follow that pathway's proteins.

Part of: Hormone signaling, transport, and metabolism; Regulation of seed size

Steps, following the curated links (steps without a link are placed after those that make their inputs):

Reaction 1: Phosphorylated BZR/BES transportd to the cytosol
Equation: phosphoprylated BZR/BES [nucleoplasm] → phosphoprylated BZR/BES [cytosol]
Where:
  phosphoprylated BZR/BES = any of phospho-ORGLA07G0256600 (LOC127778294), phospho-ORGLA02G0088400
  phospho-ORGLA07G0256600 (LOC127778294): with O-phospho-L-serine
  phospho-ORGLA02G0088400: with O-phospho-L-serine

Reaction 2: Phospho BZR/BES is dephosphorylated
Equation: phosphoprylated BZR/BES → BZR/BES
Location: nucleoplasm
Enzyme or catalyst: PP2A, phosphoprotein phosphatase activity (EC 3.1.3.55)
Where:
  BZR/BES = any of LOC127778294, ORGLA02G0088400
  PP2A = any of ORGLA03G0048100, LOC127756501, LOC127763072, LOC127766906, LOC127776624, LOC127767252, LOC127753308
Next: step 3

Reaction 3: Transcription of LIC
Outputs: LOC127777486
Location: nucleoplasm

Reaction 4: 14-3-3 retains Phospho BZR/BES in cytosol
Equation: 14-3-3 + phosphoprylated BZR/BES → 14-3-3/Phosphorylated BZR complex
Location: cytosol
Negative regulators: 14-3-3/Phospho BKI1 complex
Where:
  14-3-3 = any of LOC127766536, LOC127761670, LOC127770593, LOC127782111, LOC127782335, LOC127753821
  14-3-3/Phosphorylated BZR complex = complex of 14-3-3, phosphoprylated BZR/BES
  14-3-3/Phospho BKI1 complex = complex of 14-3-3, Ghost homologue of Phospho BKI1

Reaction 5: Transcription of BZR
Outputs: BZR/BES
Location: nucleoplasm

Reaction 6: transcription of ILI1
Outputs: LOC127771504
Location: nucleoplasm
Positive regulators: BZR/BES
Negative regulators: LOC127777486

Reaction 7: transcription of IBH1
Outputs: LOC127772122
Location: nucleoplasm
Positive regulators: LOC127777486
Negative regulators: BZR/BES | LOC127771504

Reaction 8: BZR recruits TPR
Equation: BZR/BES + TPL/TPR → BZR/TPR
Location: nucleoplasm
Where:
  TPL/TPR = any of LOC127760417, ORGLA08G0032000, LOC127766073
  BZR/TPR = complex of BZR/BES, TPL/TPR

Reaction 9: BZR interacts with PIF4
Equation: BZR/BES + PIF4 like → BZR/PIF4
Location: nucleoplasm
Where:
  PIF4 like = any of ORGLA12G0157200, LOC127778369, LOC127768461
  BZR/PIF4 = complex of BZR/BES, PIF4 like

Reaction 10: BIM1 like interacts with BZR
Equation: BIM1 like + BZR/BES → BZR/BIM1
Location: nucleoplasm
Where:
  BIM1 like = any of Homologues of BIM1 like, ORGLA02G0264700
  Homologues of BIM1 like = any of ORGLA06G0286200
  BZR/BIM1 = complex of BIM1 like, BZR/BES

Reaction 11: OsBSU is phosphorylated
Equation: OsBSU → Phosphorylated OsBSU
Location: cytosol
Enzyme or catalyst: phosphorylated OsBSK [plasma membrane], protein serine/threonine kinase activity (EC 2.7.11.-)
Where:
  OsBSU = any of LOC127773686, ORGLA12G0163000
  Phosphorylated OsBSU = any of phospho-ORGLA12G0163000, phospho-ORGLA05G0028800 (LOC127773686)
  phospho-ORGLA12G0163000: with O-phospho-L-serine
  phospho-ORGLA05G0028800 (LOC127773686): with O-phospho-L-serine
  phosphorylated OsBSK = any of phospho-ORGLA10G0144000 (LOC127752980), phospho-ORGLA03G0024100 (LOC127767699), phospho-ORGLA10G0123700 (LOC127752820)
  phospho-ORGLA10G0144000 (LOC127752980): with O-phospho-L-serine
  phospho-ORGLA03G0024100 (LOC127767699): with O-phospho-L-serine
  phospho-ORGLA10G0123700 (LOC127752820): with O-phospho-L-serine

Reaction 12: phosphorylated BSU transported to nucleus
Equation: Phosphorylated OsBSU [cytosol] → Phosphorylated OsBSU [nucleoplasm]

Reaction 13: Transcription of DLT
Outputs: LOC127776158
Location: nucleoplasm

Reaction 14: Transcription of WRKY
Outputs: WRKY
Location: nucleoplasm
Where:
  WRKY = any of LOC127767734, LOC127754743

Participating genes (34): LOC127752820, LOC127752980, LOC127753308, LOC127753821, LOC127754743, LOC127756501, LOC127760417, LOC127761670, LOC127763072, LOC127766073, LOC127766536, LOC127766906, LOC127767252, LOC127767699, LOC127767734, LOC127768461, LOC127770593, LOC127771504, LOC127772122, LOC127773686, LOC127776158, LOC127776624, LOC127777486, LOC127778294, LOC127778369, LOC127782111, LOC127782335, ORGLA02G0088400, ORGLA02G0264700, ORGLA03G0048100, ORGLA06G0286200, ORGLA08G0032000, ORGLA12G0157200, ORGLA12G0163000